EMBL GEMs Arcobacter nitrofigilis DSM 7299: Lipopolysaccharide Biosynthesis / Recycling
Organism: Arcobacter nitrofigilis DSM 7299
36 reactions and 18 genes.
The model file names no subsystems; reactions are grouped by the subsystem or pathway that their identifiers have in BiGG, VMH, KEGG or MetaCyc, so a group may be only a fragment of its pathway.

- D-Arabinose 5-phosphate + H2O + Phosphoenolpyruvate -> 3-Deoxy-D-manno-octulosonate 8-phosphate + Phosphate in the cytosol. 3-deoxy -D-manno-octulosonic -acid 8-phosphate synthase (EC 2.5.1.55), encoded by WP_013136085.1.
- H2O + 3-Deoxy-D-manno-octulosonate 8-phosphate -> 3-Deoxy-D-manno-2-octulosonate + Phosphate in the cytosol. 3-deoxy-manno-octulosonate-8-phosphatase (EC 3.1.3.45), encoded by WP_013135753.1.
- Sedoheptulose 7-phosphate -> D-Glycero-D-manno-heptose 7-phosphate in the cytosol. Sedoheptulose 7-phosphate isomerase (EC 5.3.1.28), encoded by WP_013134749.1.
- ATP + D-Glycero-D-manno-heptose 7-phosphate -> ADP + D-Glycero-D-manno-heptose 1,7-bisphosphate + H+ in the cytosol. D-glycero-D-manno-heptose 7-phosphate kinase, encoded by WP_013134748.1.
- D-Glycero-D-manno-heptose 1,7-bisphosphate + H2O -> D-Glycero-D-manno-heptose 1-phosphate + Phosphate in the cytosol. D-glycero-D-manno-heptose 1,7-bisphosphate phosphatase, encoded by WP_013134745.1.
- ATP + D-Glycero-D-manno-heptose 1-phosphate + H+ -> ADP-D-glycero-D-manno-heptose + Diphosphate in the cytosol. D-glycero-D-manno-hepose 1-phosphate adenyltransferase (EC 2.7.7.70), encoded by WP_013134748.1.
- ADP-D-glycero-D-manno-heptose -> ADP-L-glycero-D-manno-heptose in the cytosol. ADP-D-glycero-D-manno-heptose epimerase (EC 5.1.3.20), encoded by WP_013134747.1.
- ADP-L-glycero-D-manno-heptose + KDO(2)-lipid (A) -> ADP + H+ + Heptosyl-kdo2-lipidA in the cytosol. Heptosyltransferase I (LPS core synthesis) (EC 2.4), no gene assigned.
- ADP-L-glycero-D-manno-heptose + Heptosyl-kdo2-lipidA -> ADP + H+ + Heptosyl-heptosyl-kdo2-lipidA in the cytosol. Heptosyltransferase II (LPS core synthesis) (EC 2), encoded by WP_013136036.1.
- Heptosyl-heptosyl-kdo2-lipidA + UDPglucose -> H+ + UDP + Glucosyl-heptosyl-heptosyl-kdo2-lipidA in the cytosol. Glucosyltransferase (LPS core synthesis) (glucosyl-(1->4Hep1)-heptosyl-(1->3)-heptosyl-(1->5)-kdo2-lipidA), encoded by WP_013136046.1.
- ADP-L-glycero-D-manno-heptose + Glucosyl-heptosyl-heptosyl-kdo2-lipidA -> ADP + H+ + Heptosyl-glucosyl-heptosyl-heptosyl-kdo2-lipidA in the cytosol. Heptosyltransferase (LPS core synthesis) (heptosyl-(1->3Hep2)-glucosyl-(1->4Hep1)-heptosyl-(1->3)-heptosyl-(1->5)-kdo2-lipidA), no gene assigned.
- ATP [cytosol] + H2O [cytosol] + Heptosyl-glucosyl-heptosyl-heptosyl-kdo2-lipidA [cytosol] -> ADP [cytosol] + H+ [cytosol] + Phosphate [cytosol] + Heptosyl-glucosyl-heptosyl-heptosyl-kdo2-lipidA [periplasm]. Geobacter metallireucens modelified lipid A transport via ABC system (periplasm), encoded by WP_013135922.1.
- Undecaprenyl phosphate-4-amino-4-deoxy-L-arabinose + Heptosyl-glucosyl-heptosyl-heptosyl-kdo2-lipidA -> Undecaprenyl phosphate + 4-Amino-4-deoxy-L-arabinose modified core oligosaccharide lipid A (G. metallireducens, variant 1) in the periplasm. 4-amino-4-deoxy-L-arabinotransferase (LPS lipid A modification, periplasmic face of membrane)), no gene assigned.
- ATP [cytosol] + H2O [cytosol] + 4-Amino-4-deoxy-L-arabinose modified core oligosaccharide lipid A (G. metallireducens, variant 1) [periplasm] -> ADP [cytosol] + H+ [cytosol] + Phosphate [cytosol] + 4-Amino-4-deoxy-L-arabinose modified core oligosaccharide lipid A (G. metallireducens, variant 1) [extracellular space]. G. metallireducens core lipid A transport via ABC system (periplasm to extracellular), no gene assigned.
- Undecaprenyl phosphate [periplasm] -> Undecaprenyl phosphate [cytosol]. Undecaprenyl phosphate transport (cytoplasm to periplasm), no gene assigned.
- Undecaprenyl phosphate + UDPgalactose -> UMP + Undecaprenyl-diphosphate-galactose in the cytosol. Galactosyltransferase LPS O antigen biosynthesis, no gene assigned.
- DTDP-L-rhamnose + Undecaprenyl-diphosphate-galactose -> DTDP + H+ + Undecaprenyl-diphosphate-galactose-rhamnose in the cytosol. Rhamnosyl transferase LPS O antigen biosynthesis, no gene assigned.
- GDP-D-mannose + Undecaprenyl-diphosphate-galactose-rhamnose -> GDP + H+ + Undecaprenyl-diphosphate-galactose-rhamnose-mannose in the cytosol. Mannosyl transferase LPS O antigen biosynthesis, no gene assigned.
- Undecaprenyl-diphosphate-galactose-rhamnose-mannose + CDP-abequose -> CDP + H+ + Undecaprenyl diphosphate galactose-rhamnose-mannose-abequose in the cytosol. Abequosyl transferase LPS O antigen biosynthesis, no gene assigned.
- (R)-3-Hydroxytetradecanoyl-[acyl-carrier protein] + UDP-N-acetyl-D-glucosamine <-> Acyl carrier protein + UDP-3-O-(3-hydroxytetradecanoyl)-N-acetylglucosamine in the cytosol. UDP-N-acetylglucosamine acyltransferase (EC 2.3.1.129), encoded by WP_013136799.1 or (WP_013134306.1 and WP_013136799.1).
- H2O + UDP-3-O-(3-hydroxytetradecanoyl)-N-acetylglucosamine -> Acetate + UDP-3-O-(3-hydroxytetradecanoyl)-D-glucosamine in the cytosol. UDP-3-O-acetylglucosamine deacetylase (EC 3.5.1.108), no gene assigned.
- (R)-3-Hydroxytetradecanoyl-[acyl-carrier protein] + UDP-3-O-(3-hydroxytetradecanoyl)-D-glucosamine -> Acyl carrier protein + H+ + UDP-2,3-bis(3-hydroxytetradecanoyl)glucosamine in the cytosol. UDP-3-O-(3-hydroxymyristoyl)glucosamine acyltransferase (EC 2.3.1.191), encoded by WP_013135581.1.
- 2,3-Bis(3-hydroxytetradecanoyl)-beta-D-glucosaminyl 1-phosphate + UDP-2,3-bis(3-hydroxytetradecanoyl)glucosamine -> H+ + Lipid A Disaccharide + UDP in the cytosol. Lipid A disaccaride synthase (EC 2.4.1.182), no gene assigned.
- ATP + Lipid A Disaccharide -> ADP + H+ + 2,3,2'3'-Tetrakis(beta-hydroxymyristoyl)-D-glucosaminyl-1,6-beta-D-glucosamine 1,4'-bisphosphate in the cytosol. Tetraacyldisaccharide 4'kinase (EC 2.7.1.130), encoded by WP_013135672.1.
- CMP-3-deoxy-D-manno-octulosonate + 2,3,2'3'-Tetrakis(beta-hydroxymyristoyl)-D-glucosaminyl-1,6-beta-D-glucosamine 1,4'-bisphosphate -> CMP + H+ + KDO-lipid IV(A) in the cytosol. 3-deoxy-D-manno-octulosonic acid transferase (EC 2.4.99.12), no gene assigned.
- CMP-3-deoxy-D-manno-octulosonate + KDO-lipid IV(A) -> CMP + H+ + KDO(2)-lipid IV(A) in the cytosol. 3-deoxy-D-manno-octulosonic acid transferase (EC 2.4.99.13), no gene assigned.
- Dodecanoyl-ACP (n-C12:0ACP) + KDO(2)-lipid IV(A) -> Acyl carrier protein + KDO(2)-lipid IV(A) with laurate in the cytosol. Endotoxin Synthesis (lauroyl transferase) (EC 2.3.1.241), encoded by WP_013136047.1.
- KDO(2)-lipid IV(A) with laurate + Myristoyl-ACP (n-C14:0ACP) -> Acyl carrier protein + KDO(2)-lipid (A) in the cytosol. Endotoxin Synthesis (myristoyl transferase) (EC 2.3.1.243), no gene assigned.
- ATP [cytosol] + H2O [cytosol] + KDO(2)-lipid (A) [cytosol] -> ADP [cytosol] + H+ [cytosol] + Phosphate [cytosol] + KDO(2)-lipid (A) [periplasm]. Lipid A transport via ABC system (periplasm), encoded by WP_013135922.1 or WP_041660152.1.
- KDO(2)-lipid (A) + Phosphatidylethanolamine (dihexadec-9enoyl, n-C16:1) -> 1,2-Diacyl-sn-glycerol (dihexadec-9-enoyl, n-C16:1) + Phosphoethanolamine KDO(2)-lipid (A) in the periplasm. Phosphoethanolamine transferase (c-C16:1), encoded by WP_013136923.1.
- Phosphoethanolamine KDO(2)-lipid (A) [periplasm] -> Phosphoethanolamine KDO(2)-lipid (A) [extracellular space]. Phosphoethanolamine lipid A transport via vector (periplasm to extracellular), no gene assigned.
- KDO(2)-lipid (A) + Phosphatidylethanolamine (dioctadec-11-enoyl, n-C18:1) -> 1,2-Diacyl-sn-glycerol (dioctadec-11-enoyl, n-C18:1) + Phosphoethanolamine KDO(2)-lipid (A) in the periplasm. Phosphoethanolamine transferase (c-C16:1), encoded by WP_013136923.1.
- H2O + UDP-2,3-bis(3-hydroxytetradecanoyl)glucosamine -> 2 H+ + 2,3-Bis(3-hydroxytetradecanoyl)-beta-D-glucosaminyl 1-phosphate + UMP in the cytosol. UDP-sugar hydrolase (EC 3.6.1.54), encoded by WP_013136829.1.
- NAD+ + UDP-D-glucuronate -> CO2 + NADH + UDP-4-keto-pyranose in the cytosol. UDP-glucuronate C-4'' decarboxylase (EC 1.1.1.305), no gene assigned.
- L-Glutamate + UDP-4-keto-pyranose <-> 2-Oxoglutarate + Uridine 5''-diphospho-{beta}-4-deoxy-4-amino-L-arabinose in the cytosol. UDP-4''-ketopentose:UDP-4-amino-4-deoxy-L-arabinose aminotransferase (EC 2.6.1.87), encoded by WP_013136745.1.
- Undecaprenyl phosphate-4-amino-4-deoxy-L-arabinose [cytosol] -> Undecaprenyl phosphate-4-amino-4-deoxy-L-arabinose [periplasm]. Transport (cytoplasm to periplasm), no gene assigned.